A KEGG organism pathway
Organism: Flavobacterium dauae (Prokaryotes > Bacteria > Bacteroidota > Flavobacterium)
The steps and any description are KEGG's general ones. This genome's genes are matched to them by orthology.

## Interactions and regulation (reference wiring, genes placed by orthology)
  Key: -> activation, -| inhibition, => induced expression, =| repressed expression, --- binding, -+- dissociation, ..> indirect effect, -/- lost interaction, ... state change.
  NU10_02910 [acrA]/NU10_03010 [acrA]/NU10_12735 [acrA] --- NU10_02915 [acrB]/NU10_03015 [acrB]/NU10_12730 [acrB]
  the complex of NU10_02910 [acrA]/NU10_03010 [acrA]/NU10_12735 [acrA] + NU10_02915 [acrB]/NU10_03015 [acrB]/NU10_12730 [acrB] --- NU10_01110 [tolC] group (NU10_01110 [tolC], NU10_02905 [tolC], NU10_10135 [tolC], NU10_13525 [tolC])
  lpxA -> KDO2-lipid A

## Genes
  NU10_05385: N-acetylmuramoyl-L-alanine amidase [K01448; EC 3.5.1.28]
  NU10_05025: peptidylprolyl isomerase [K03767; EC 5.2.1.8]
  NU10_02910: efflux RND transporter periplasmic adaptor subunit [K03585]
  NU10_03010: efflux RND transporter periplasmic adaptor subunit [K03585]
  NU10_12735: efflux RND transporter periplasmic adaptor subunit [K03585]
  NU10_02915: efflux RND transporter permease subunit [K18138]
  NU10_03015: efflux RND transporter permease subunit [K18138]
  NU10_12730: efflux RND transporter permease subunit [K18138]
  NU10_01110: TolC family protein [K12340]
  NU10_02905: TolC family protein [K12340]
  NU10_10135: TolC family protein [K12340]
  NU10_13525: TolC family protein [K12340]
  lpxA (NU10_05745): acyl-ACP--UDP-N-acetylglucosamine O-acyltransferase [K00677; EC 2.3.1.129]

Name of this pathway: Cationic antimicrobial peptide (CAMP) resistance - Flavobacterium dauae
KEGG pathway fda01503
Class: Human Diseases > Drug resistance: antimicrobial

Cationic antimicrobial peptides (CAMPs) play an important role in host defense against microbial infection and are key components of the innate immune response. These are found among all classes of life ranging from prokaryotes to humans. In addition to the natural peptides, thousands of synthetic variants have been produced. CAMPs weaken the integrity of the bacterial inner and outer membranes and subsequently kill bacterial cells. On the other hand, bacteria have developed a number of mechanisms against CAMPs. These resistance mechanisms include decreased affinity to CAMPs by substitution of anionic cell surface constituents with cationic molecules; biosynthesis and crosslinking of cell envelope components; external trapping mechanisms that bind or neutralize the CAMPs by direct secretion of proteins, or the release of CAMPs binding molecules from the host cell surface; membrane efflux pumps; and production of peptidases.
